3,4-dihydroxybenzoate biosynthesis in Imshaugia aleurites

Class: Aromatic compound metabolism. Proteins placed by automatic annotation (unreviewed entries).

Sub-pathway: 3,4-dihydroxybenzoate from 3-dehydroquinate
Step 1 of 2: 3-dehydroquinate dehydratase (EC 4.2.1.10). Genes: QUTE1 (IMSHALPRED_006076, A0A8H3FI29)
  3-dehydroquinate = 3-dehydroshikimate + H2O [RHEA:21096]
